Pathway: Proteasome - Rousettus aegyptiacus (Egyptian rousette)
KEGG pathway ray03050
Organism: Rousettus aegyptiacus (Egyptian rousette) (Eukaryotes > Animals > Mammals > Chiroptera)
Projected from a reference pathway through KEGG orthologs, so not all of it need apply to this organism.
Class: Genetic Information Processing > Folding, sorting and degradation

Genes
PSMA1 (107519400): proteasome subunit alpha type-1 [K02725; EC 3.4.25.1]
PSMA2 (107497282): proteasome subunit alpha type-2 [K02726; EC 3.4.25.1]
PSMA3 (107502125): proteasome subunit alpha type-3 [K02727; EC 3.4.25.1]
PSMA4 (107500521): proteasome subunit alpha type-4 [K02728; EC 3.4.25.1]
PSMA5 (107516149): proteasome subunit alpha type-5 [K02729; EC 3.4.25.1]
PSMA6 (107514414): proteasome subunit alpha type-6 [K02730; EC 3.4.25.1]
PSMA7 (107503668): proteasome subunit alpha type-7 isoform X1 [K02731; EC 3.4.25.1]
PSMA8 (107518428): proteasome subunit alpha-type 8 [K02731; EC 3.4.25.1]
PSMB1 (107500159): proteasome subunit beta type-1 [K02732; EC 3.4.25.1]
PSMB10 (107520413): proteasome subunit beta type-10 [K02733; EC 3.4.25.1]
PSMB2 (107512091): proteasome subunit beta type-2 [K02734; EC 3.4.25.1]
PSMB3 (107520678): proteasome subunit beta type-3 [K02735; EC 3.4.25.1]
PSMB4 (107499048): proteasome subunit beta type-4 [K02736; EC 3.4.25.1]
PSMB5 (107498041): proteasome subunit beta type-5 [K02737; EC 3.4.25.1]
PSMB6 (107509459): proteasome subunit beta type-6 [K02738; EC 3.4.25.1]
PSMB7 (107506651): proteasome subunit beta type-7 [K02739; EC 3.4.25.1]
PSMB8 (107511997): LOW QUALITY PROTEIN: proteasome subunit beta type-8 [K02740; EC 3.4.25.1]
PSMB9 (107511998): proteasome subunit beta type-9 [K02741; EC 3.4.25.1]
PSMD2 (107504916): 26S proteasome non-ATPase regulatory subunit 2 [K03028]
PSMD4 (107498998): 26S proteasome non-ATPase regulatory subunit 4 isoform X1 [K03029]
PSMD14 (107499882): 26S proteasome non-ATPase regulatory subunit 14 [K03030]
PSMD14 (107508548): 26S proteasome non-ATPase regulatory subunit 14 [K03030]
PSMD8 (107520970): 26S proteasome non-ATPase regulatory subunit 8 isoform X2 [K03031]
PSMD1 (107504976): 26S proteasome non-ATPase regulatory subunit 1 isoform X1 [K03032]
PSMD3 (107520710): 26S proteasome non-ATPase regulatory subunit 3 [K03033]
PSMD12 (107502179): 26S proteasome non-ATPase regulatory subunit 12 [K03035]
PSMD11 (107514642): 26S proteasome non-ATPase regulatory subunit 11 [K03036]
PSMD6 (107513474): 26S proteasome non-ATPase regulatory subunit 6 [K03037]
PSMD7 (107511919): 26S proteasome non-ATPase regulatory subunit 7 [K03038]
PSMD13 (107506504): 26S proteasome non-ATPase regulatory subunit 13 isoform X1 [K03039]
PSMC2 (107511508): 26S proteasome regulatory subunit 7 [K03061]
PSMC1 (107515474): 26S proteasome regulatory subunit 4 [K03062]
107498695: 26S proteasome regulatory subunit T3 [K03063]
PSMC4 (107521811): 26S proteasome regulatory subunit 6B [K03063]
PSMC6 (107498130): 26S proteasome regulatory subunit 10B [K03064]
PSMC3 (107511840): 26S proteasome regulatory subunit 6A [K03065]
PSMC5 (107501981): 26S proteasome regulatory subunit 8 isoform X1 [K03066]
IFNG (107512682): interferon gamma isoform X2 [K04687]
ADRM1 (107503669): proteasomal ubiquitin receptor ADRM1 [K06691]
PSMD9 (107515236): 26S proteasome non-ATPase regulatory subunit 9 isoform X1 [K06693]
PSME1 (107498038): proteasome activator subunit 1 (PA28 alpha) [K06696]
PSME2 (107498039): proteasome activator subunit 2 (PA28 beta) [K06697]
PSME3 (107513846): proteasome activator complex subunit 3 isoform X1 [K06698]
118612864: proteasome activator subunit 3 (PA28 gamma) [K06698]
PSME4 (107501367): proteasome activator subunit 4 [K06699]
PSMF1 (107512915): proteasome inhibitor PI31 subunit isoform X1 [K06700]
SEM1 (107504477): 26S proteasome complex subunit SEM1 [K10881]
PSMB11 (107497978): LOW QUALITY PROTEIN: proteasome subunit beta type-11 [K11598; EC 3.4.25.1]
POMP (107514319): proteasome maturation protein [K11599]
